EMBL GEMs Nitrolancea hollandica Lb: Inorganic Ion Transport and Metabolism
Organism: Nitrolancea hollandica Lb
17 reactions and 15 genes.
The model file names no subsystems; reactions are grouped by the subsystem or pathway that their identifiers have in BiGG, VMH, KEGG or MetaCyc, so a group may be only a fragment of its pathway.

1. Calcium / sodium antiporter (1:1)
   Calcium [cytosol] + Sodium [periplasm] <=> Sodium [cytosol] + Calcium [periplasm]

2. Chloride transport out via proton antiport (2:1) (periplasm)
   H+ [cytosol] + 2 Chloride [periplasm] => 2 Chloride [cytosol] + H+ [periplasm]
   Genes: WP_008480862.1

3. Cobalt (Co+2) transport out via proton antiport (periplasm)
   Co2+ [cytosol] + H+ [periplasm] => H+ [cytosol] + Co2+ [periplasm]
   Genes: WP_040667878.1

4. FMNH2-dependent monooxygenase (methanesulfonate), EC 1.14.14.5
   Reduced FMN + Methanesulfonate + O2 => Formaldehyde + FMN + H+ + H2O + Sulfite  (cytosol)

5. Iron (II) transport in via proton symport (periplasm)
   Fe2+ [periplasm] + H+ [periplasm] => Fe2+ [cytosol] + H+ [cytosol]
   Genes: WP_051006767.1

6. Potassium transport in via proton symport (periplasm)
   H+ [periplasm] + Potassium [periplasm] => H+ [cytosol] + Potassium [cytosol]
   Genes: WP_008476252.1

7. Magnesium (Mg+2) ABC transporter (ubtake, periplasm), EC 3.6.3.2
   ATP [cytosol] + H2O [cytosol] + Magnesium [periplasm] => ADP [cytosol] + H+ [cytosol] + Magnesium [cytosol] + Phosphate [cytosol]
   Genes: WP_008476527.1 or WP_008479082.1 or WP_040667941.1

8. Manganese (Mn+2) transport out via proton antiport (periplasm)
   Mn2+ [cytosol] + H+ [periplasm] => H+ [cytosol] + Mn2+ [periplasm]
   Genes: WP_040667878.1

9. Sodium transport out via proton antiport (cytoplasm to periplasm)
   Sodium [cytosol] + H+ [periplasm] => H+ [cytosol] + Sodium [periplasm]
   Genes: WP_008477755.1 or WP_008481914.1

10. Ammonia reversible transport (periplasm)
   Ammonium [periplasm] <=> Ammonium [cytosol]
   Genes: none (spontaneous)

11. Nickle (Ni+2) transport out via proton antiport (periplasm)
   Nickel [cytosol] + H+ [periplasm] => H+ [cytosol] + Nickel [periplasm]
   Genes: WP_040667878.1

12. O2 transport via diffusion (periplasm)
   O2 [periplasm] <=> O2 [cytosol]
   Genes: none (spontaneous)

13. Phosphate reversible transport via symport (periplasm)
   H+ [periplasm] + Phosphate [periplasm] <=> H+ [cytosol] + Phosphate [cytosol]
   Genes: WP_008474841.1

14. Phosphate transport via ABC system (uptake, periplasm), EC 3.6.3.27
   ATP [cytosol] + H2O [cytosol] + Phosphate [periplasm] => ADP [cytosol] + H+ [cytosol] + 2 Phosphate [cytosol]
   Genes: WP_008474854.1 and WP_008474856.1 and WP_008474857.1 and WP_083856580.1

15. Zinc (Zn+2) transport out via proton antiport (periplasm)
   Zinc [cytosol] + H+ [periplasm] => H+ [cytosol] + Zinc [periplasm]
   Genes: WP_040667878.1

16. Copper (Cu+2) ABC transporter (periplasm), EC 3.6.3.4
   ATP [cytosol] + Cu2+ [cytosol] + H2O [cytosol] => ADP [cytosol] + H+ [cytosol] + Phosphate [cytosol] + Cu2+ [periplasm]
   Genes: WP_008480995.1

17. Copper transport in via permease (no H+)
   Cu2+ [periplasm] => Cu2+ [cytosol]

Genes: WP_008480862.1, WP_040667878.1, WP_008480995.1, WP_051006767.1, WP_008476252.1, WP_008476527.1, WP_008479082.1, WP_040667941.1, WP_008477755.1, WP_008481914.1, WP_008474841.1, WP_008474854.1, WP_008474856.1, WP_008474857.1, WP_083856580.1